Organism: Amborella trichopoda
Source: MapMan bin assignment (PLAZA 5.0)

Cytosolic (3):
ATR0691G009, ATR0753G033, ATR0753G091

Plastidial (1):
ATR0626G264

MapMan bin: Nutrient uptake > nitrogen assimilation > ammonium assimilation > glutamine synthetase activities
Identifier: 25.1.4.1
Parent bin: Nutrient uptake > nitrogen assimilation > ammonium assimilation
Child terms with annotated genes: Nutrient uptake > nitrogen assimilation > ammonium assimilation > glutamine synthetase activities > cytosolic glutamine synthetase (GLN1) (3); Nutrient uptake > nitrogen assimilation > ammonium assimilation > glutamine synthetase activities > plastidial glutamine synthetase (GLN2) (1)
